Organism: Triticum turgidum
Source: MapMan bin assignment (PLAZA 5.0)

Genes assigned to this bin (2):
- TRITD5Av1G192180
- TRITD5Bv1G184230

MapMan bin: DNA damage response > interstrand crosslink (ICL) repair > dsDNA helicase (FANCJ)
Identifier: 14.8.2
Parent bin: DNA damage response > interstrand crosslink (ICL) repair
